Inositol phosphate metabolism in Thermus scotoductus SA 01
Subsystem of AGORA2 Thermus scotoductus SA 01, a genome-scale metabolic model of Thermus scotoductus SA 01, version 2.01. It holds 3 reactions and 1 gene.

reaction | equation | compartment | EC | gene rule | PMID
MI1PP: Myo-Inositol 1-Phosphatase | H2O + 1D-myo-inositol 1-phosphate(2-) => myo-inositol + phosphate | cytosol | 3.1.3.25 | TSC_RS10575 | -
MI3PP: Myo-Inositol 3-Phosphatase | H2O + 1D-myo-inositol 3-phosphate(2-) => myo-inositol + phosphate | cytosol | 3.1.3.25 | TSC_RS10575 | -
MI4PP: Myo-Inositol 4-Phosphatase | H2O + 1D-myo-inositol 4-phosphate(2-) => myo-inositol + phosphate | cytosol | 3.1.3.25 | TSC_RS10575 | -